Glycerophospholipid metabolism - Desulfoferula mesophila
KEGG pathway dmp00564
Organism: Desulfoferula mesophila (Prokaryotes > Bacteria > Thermodesulfobacteriota > Desulfoferula)
The steps and any description are KEGG's general ones. This genome's genes are matched to them by orthology.
Class: Metabolism > Lipid metabolism

Phosphatidylethanolamine (PE) biosynthesis, PA => PS => PE (module M00093, complete in this genome)
Step 1: Phosphatidate => CDP-diacylglycerol. CTP + Phosphatidate <=> Diphosphate + CDP-diacylglycerol (R01799, EC 2.7.7.41). Catalysed by phosphatidate cytidylyltransferase: FAK_33120.
Step 2: CDP-diacylglycerol => Phosphatidylserine. CDP-diacylglycerol + L-Serine <=> CMP + Phosphatidylserine (R01800, EC 2.7.8.8). Catalysed by CDP-diacylglycerol---serine O-phosphatidyltransferase: pssA (FAK_33190).
Step 3: Phosphatidylserine => Phosphatidylethanolamine. Phosphatidylserine <=> Phosphatidylethanolamine + CO2 (R02055, EC 4.1.1.65). Catalysed by phosphatidylserine decarboxylase: psd (FAK_06770), psd (FAK_33180).

Further reactions
- Phosphatidylcholine => Phosphatidate. Phosphatidylcholine + H2O <=> Phosphatidate + Choline (R01310, EC 3.1.4.4). Catalysed by phospholipase D1/2: FAK_02320.
- 1,2-Diacyl-sn-glycerol => Phosphatidate. ATP + 1,2-Diacyl-sn-glycerol <=> ADP + Phosphatidate (R02240, EC 2.7.1.107). Catalysed by diacylglycerol kinase (ATP): FAK_15540.
- sn-Glycerol 3-phosphate <=> Glycerone phosphate. sn-Glycerol 3-phosphate + NAD+ <=> Glycerone phosphate + NADH + H+ (R00842, EC 1.1.1.94). Catalysed by glycerol-3-phosphate dehydrogenase (NAD(P)+): gpsA (FAK_00120).
- 1-Acyl-sn-glycerol 3-phosphate => Phosphatidate. Phosphatidate + CoA <=> 1-Acyl-sn-glycerol 3-phosphate + Acyl-CoA (R02241, EC 2.3.1.51). Catalysed by 1-acyl-sn-glycerol-3-phosphate acyltransferase: FAK_27540, FAK_41110.
- sn-Glycerol 3-phosphate <=> Glycerone phosphate. sn-Glycerol 3-phosphate + NADP+ <=> Glycerone phosphate + NADPH + H+ (R00844, EC 1.1.1.94). Catalysed by glycerol-3-phosphate dehydrogenase (NAD(P)+): gpsA.
- sn-Glycerol 3-phosphate <=> Glycerone phosphate. sn-Glycerol 3-phosphate + FAD <=> Glycerone phosphate + FADH2 (R00848, EC 1.1.5.3). Catalysed by glycerol-3-phosphate dehydrogenase: glpA (FAK_14390).
- sn-Glycerol 3-phosphate => 1-Acyl-sn-glycerol 3-phosphate. Acyl phosphate + sn-Glycerol 3-phosphate <=> 1-Acyl-sn-glycerol 3-phosphate + Orthophosphate (R12241, EC 2.3.1.275). Catalysed by acyl phosphate:glycerol-3-phosphate acyltransferase: plsY (FAK_26350).
- Phosphatidylethanolamine => Phosphatidate. Phosphatidylethanolamine + H2O <=> Ethanolamine + Phosphatidate (R02051, EC 3.1.4.4). Catalysed by phospholipase D1/2: FAK_02320.
- CDP-diacylglycerol => Phosphatidylglycerophosphate. CDP-diacylglycerol + sn-Glycerol 3-phosphate <=> CMP + Phosphatidylglycerophosphate (R01801, EC 2.7.8.5). Catalysed by CDP-diacylglycerol---glycerol-3-phosphate 3-phosphatidyltransferase: FAK_15490, pgsA (FAK_20260), FAK_28050.
- Phosphatidylglycerophosphate => Phosphatidylglycerol. Phosphatidylglycerophosphate + H2O <=> Phosphatidylglycerol + Orthophosphate (R02029, EC 3.1.3.27). Catalysed by phosphatidylglycerophosphatase A: FAK_20860.

Modules complete in this genome
- Phosphatidylethanolamine (PE) biosynthesis, PA => PS => PE (M00093)
